Organism: Sequoiadendron giganteum
Source: MapMan bin assignment (PLAZA 5.0)

Genes assigned to this bin (4):
SEGI_15171, SEGI_18356, SEGI_37949, SEGI_38503

MapMan bin: Protein modification > phosphorylation > protein kinase (Aurora)
Identifier: 18.4.7
Parent bin: Protein modification > phosphorylation
